Galactose metabolism in Levilactobacillus senmaizukei DSM 21775 = NBRC 103853

Class: Carbohydrate metabolism. Proteins placed by automatic annotation (unreviewed entries).

Member: galactokinase (EC 2.7.1.6). Genes: galK (FD13_GL000130, A0A0R2DIT4)
  alpha-D-galactose + ATP = alpha-D-galactose 1-phosphate + ADP + H(+) [RHEA:13553]
Member: UDP-glucose--hexose-1-phosphate uridylyltransferase (EC 2.7.7.12). Genes: galT (FD13_GL000132, A0A0R2DNH4)
  alpha-D-galactose 1-phosphate + UDP-alpha-D-glucose = alpha-D-glucose 1-phosphate + UDP-alpha-D-galactose [RHEA:13989]
Member: UDP-glucose 4-epimerase (EC 5.1.3.2). Genes: FD13_GL000131 (A0A0R2DTK3)
  UDP-alpha-D-glucose = UDP-alpha-D-galactose [RHEA:22168]
